Target: A6I0V4
Organism: Rattus norvegicus (translated from human by orthology)
Identifier: A6I0V4

Regulation collected from pathway and interaction resources:
A0A0G2JSI8 regulates transcription of A6I0V4 [HTRIdb; PMID 20610535]
Foxp3 regulates transcription of A6I0V4 [HTRIdb; PMID 20554955]
Binding partners, no direction known: Bms1 [BioGRID, HINT, IntAct; PMID 37451810, 33961781, 34516797, 35271311]